# Mismatch repair - Sporosarcina trichiuri
KEGG pathway strb03430
Organism: Sporosarcina trichiuri (Prokaryotes > Bacteria > Bacilli > Sporosarcina)
Derived from the reference map by orthology, which does not show that the pathway is active here.
Only part of this genome's gene assignments is listed here.
Class: Genetic Information Processing > Replication and repair

[Genes]
  ligA (QWT68_15405): DNA ligase (NAD+) [K01972; EC 6.5.1.2]
  dnaN (QWT68_12090): DNA polymerase III subunit beta [K02338; EC 2.7.7.7]
  holA (QWT68_05925): DNA polymerase III subunit delta [K02340; EC 2.7.7.7]
  holB (QWT68_11875): DNA polymerase III subunit delta' [K02341; EC 2.7.7.7]
  dnaX (QWT68_11920): DNA polymerase III subunit gamma/tau [K02343; EC 2.7.7.7]
  ssb (QWT68_12180): single-strand DNA-binding protein [K03111]
  mutS (QWT68_06690): DNA mismatch repair protein MutS [K03555]
  mutL (QWT68_06685): DNA mismatch repair protein MutL [K03572]
  xseA (QWT68_05470): exodeoxyribonuclease VII large subunit [K03601; EC 3.1.11.6]
  QWT68_05465: exodeoxyribonuclease VII small subunit [K03602; EC 3.1.11.6]
  recJ (QWT68_04265): single-stranded-DNA-specific exonuclease [K07462; EC 3.1.-.-]
